Glycerol degradation via glycerol kinase pathway in Jiella endophytica

Class: Polyol metabolism. Proteins placed by automatic annotation (unreviewed entries).

Sub-pathway: sn-glycerol 3-phosphate from glycerol
Step 1 of 1: glycerol kinase (EC 2.7.1.30). Genes: glpK (E3C22_20160, A0A4Y8RBW8)
  glycerol + ATP = sn-glycerol 3-phosphate + ADP + H(+) [RHEA:21644]
